# Homologous recombination - Acinetobacter bereziniae
KEGG pathway aber03440
Organism: Acinetobacter bereziniae (Prokaryotes > Bacteria > other Gammaproteobacteria > Acinetobacter)
Genes are placed on KEGG's reference pathway by orthology. The organism may not use every step.
Class: Genetic Information Processing > Replication and repair

[Genes]
  BSR55_20285: single-stranded-DNA-specific exonuclease RecJ [K07462; EC 3.1.-.-]
  BSR55_20195: recombinase RecB [K03111]
  BSR55_00015: DNA recombination protein RecF [K03629]
  BSR55_15030: DNA repair protein RecO [K03584]
  BSR55_12280: recombination protein RecR [K06187]
  BSR55_11825: recombinase RecA [K03553]
  BSR55_13795: Holliday junction DNA helicase RuvA [K03550]
  BSR55_13800: Holliday junction DNA helicase RuvB [K03551; EC 5.6.2.4]
  BSR55_12575: crossover junction endodeoxyribonuclease RuvC [K01159; EC 3.1.21.10]
  BSR55_02200: ATP-dependent DNA helicase RecG [K03655; EC 5.6.2.4]
  BSR55_01795: exonuclease V subunit beta [K03582; EC 3.1.11.5]
  BSR55_01790: exonuclease V subunit gamma [K03583; EC 3.1.11.5]
  BSR55_01800: exodeoxyribonuclease V subunit alpha [K03581; EC 3.1.11.5]
  BSR55_13325: DNA polymerase III subunit alpha [K02337; EC 2.7.7.7]
  BSR55_00010: DNA polymerase III subunit beta [K02338; EC 2.7.7.7]
  BSR55_12395: DNA polymerase III [K02343; EC 2.7.7.7]
  BSR55_02805: DNA polymerase III subunit delta [K02340; EC 2.7.7.7]
  BSR55_09405: DNA polymerase III subunit delta' [K02341; EC 2.7.7.7]
  BSR55_06400: DNA polymerase III subunit epsilon [K14159; EC 3.1.26.4, 2.7.7.7]
  BSR55_19685: DNA polymerase III subunit chi [K02339; EC 2.7.7.7]
  BSR55_01885: primosomal protein N' [K04066; EC 5.6.2.4]
